A KEGG organism pathway
Organism: Gigantopelta aegis (peltospirid snail) (Eukaryotes > Animals > other Protostomes > Mollusks)
Derived from the reference map by orthology, which does not show that the pathway is active here.

[Genes]
  121372238: alpha-(1,6)-fucosyltransferase-like [K00717; EC 2.4.1.68]
  121380425: carbohydrate sulfotransferase 1-like isoform X1 [K01022; EC 2.8.2.21]
  121385420: carbohydrate sulfotransferase 1-like isoform X1 [K01022; EC 2.8.2.21]
  121372623: beta-1,4-N-acetylgalactosaminyltransferase bre-4-like [K07968; EC 2.4.1.90, 2.4.1.38, 2.4.1.-]
  121377278: beta-1,4-N-acetylgalactosaminyltransferase bre-4-like [K07968; EC 2.4.1.90, 2.4.1.38, 2.4.1.-]
  121388902: beta-1,4-galactosyltransferase 4-like [K07969; EC 2.4.1.90, 2.4.1.275, 2.4.1.-]
  121386814: carbohydrate 6-sulfotransferase 6 [K09671; EC 2.8.2.-]

This pathway is Glycosaminoglycan biosynthesis - keratan sulfate - Gigantopelta aegis (peltospirid snail).
KEGG pathway gae00533
Class: Metabolism > Glycan biosynthesis and metabolism
